Vitamins and Cofactor Biosynthesis in Clostridium neonatale LCDC no 99 A 005
Subsystem of EMBL GEMs Clostridium neonatale LCDC no 99 A 005, a genome-scale metabolic model of Clostridium neonatale LCDC no 99 A 005. It holds 4 reactions and 4 genes.
The model file names no subsystems; reactions are grouped by the subsystem or pathway that their identifiers have in BiGG, VMH, KEGG or MetaCyc, so a group may be only a fragment of its pathway.

reaction | equation | compartment | EC | gene rule | PMID
Acyl Carrier Protein Synthase | CoA + H2O -> 2 H+ + Pantetheine 4'-phosphate + Adenosine 3',5'-bisphosphate | cytosol | 3.6.1.- | CNEONATNEC86_RS10765 [WP_058295305_1] | -
2C-methyl-D-erythritol 2,4 cyclodiphosphate dehydratase | 2-C-methyl-D-erythritol 2,4-cyclodiphosphate + H+ + Ferredoxin (reduced form 4:2) -> 1-hydroxy-2-methyl-2-(E)-butenyl 4-diphosphate + H2O + Ferredoxin (oxidized form 4:2) | cytosol | - | ispG [WP_058295928_1] | -
5,10-methylenetetrahydrofolate reductase (FADH2) | FADH2 + H+ + 5,10-Methylenetetrahydrofolate -> 5-Methyltetrahydrofolate + FAD | cytosol | 1.7.99.5 | WP_058296906.1 | -
Protoporphyrinogen oxidase (anaerobic, menaquinone) | 3 Menaquinone 8 + Protoporphyrinogen IX -> 3 Menaquinol 8 + Protoporphyrin | cytosol | - | WP_058294746.1 | -

Genes: CNEONATNEC86_RS10765, ispG, WP_058296906.1, WP_058294746.1